A KEGG organism pathway
Organism: Methylomarinovum tepidoasis (Prokaryotes > Bacteria > other Gammaproteobacteria > Methylomarinovum)
Genes are placed on KEGG's reference pathway by orthology. The organism may not use every step.
Only part of this genome's gene assignments is listed here.

## Reactions
- L-Tyrosine => L-Tyrosyl-tRNA(Tyr). ATP + L-Tyrosine + tRNA(Tyr) <=> AMP + Diphosphate + L-Tyrosyl-tRNA(Tyr) (R02918, EC 6.1.1.1). Catalysed by tyrosyl-tRNA synthetase: MIN45_P1121.
- L-Alanine => L-Alanyl-tRNA. ATP + L-Alanine + tRNA(Ala) <=> AMP + Diphosphate + L-Alanyl-tRNA (R03038, EC 6.1.1.7). Catalysed by alanyl-tRNA synthetase: MIN45_P0583.
- L-Arginine => L-Arginyl-tRNA(Arg). ATP + L-Arginine + tRNA(Arg) <=> AMP + Diphosphate + L-Arginyl-tRNA(Arg) (R03646, EC 6.1.1.19). Catalysed by arginyl-tRNA synthetase: MIN45_P0474.
- L-Asparaginyl-tRNA(Asn) => L-Aspartyl-tRNA(Asn). L-Asparaginyl-tRNA(Asn) + L-Glutamate + Orthophosphate + ADP <=> L-Aspartyl-tRNA(Asn) + L-Glutamine + ATP + H2O (R04212, EC 6.3.5.6). Catalysed by aspartyl-tRNA(Asn)/glutamyl-tRNA(Gln) amidotransferase subunit A: MIN45_P0431; aspartyl-tRNA(Asn)/glutamyl-tRNA(Gln) amidotransferase subunit B: MIN45_P0430; aspartyl-tRNA(Asn)/glutamyl-tRNA(Gln) amidotransferase subunit C: MIN45_P0432.
- L-Cysteine => L-Cysteinyl-tRNA(Cys). ATP + L-Cysteine + tRNA(Cys) <=> AMP + Diphosphate + L-Cysteinyl-tRNA(Cys) (R03650, EC 6.1.1.16). Catalysed by cysteinyl-tRNA synthetase: MIN45_P1289.
- L-Glutamate => L-Glutamyl-tRNA(Gln). ATP + L-Glutamate + tRNA(Gln) <=> AMP + Diphosphate + L-Glutamyl-tRNA(Gln) (R03651, EC 6.1.1.24). Catalysed by nondiscriminating glutamyl-tRNA synthetase: MIN45_P1290.
- Glutaminyl-tRNA => L-Glutamyl-tRNA(Gln). Glutaminyl-tRNA + L-Glutamate + Orthophosphate + ADP <=> L-Glutamyl-tRNA(Gln) + L-Glutamine + ATP + H2O (R03905, EC 6.3.5.7). Catalysed by aspartyl-tRNA(Asn)/glutamyl-tRNA(Gln) amidotransferase subunit A: MIN45_P0431; aspartyl-tRNA(Asn)/glutamyl-tRNA(Gln) amidotransferase subunit B: MIN45_P0430; aspartyl-tRNA(Asn)/glutamyl-tRNA(Gln) amidotransferase subunit C: MIN45_P0432.
- Glycine => Glycyl-tRNA(Gly). ATP + Glycine + tRNA(Gly) <=> AMP + Diphosphate + Glycyl-tRNA(Gly) (R03654, EC 6.1.1.14). Catalysed by glycyl-tRNA synthetase alpha chain: MIN45_P0298; glycyl-tRNA synthetase beta chain: MIN45_P0299.
- L-Histidine => L-Histidyl-tRNA(His). ATP + L-Histidine + tRNA(His) <=> AMP + Diphosphate + L-Histidyl-tRNA(His) (R03655, EC 6.1.1.21). Catalysed by histidyl-tRNA synthetase: MIN45_P1856.
- L-Isoleucine => L-Isoleucyl-tRNA(Ile). ATP + L-Isoleucine + tRNA(Ile) <=> AMP + Diphosphate + L-Isoleucyl-tRNA(Ile) (R03656, EC 6.1.1.5). Catalysed by isoleucyl-tRNA synthetase: MIN45_P0111.
- L-Leucine => L-Leucyl-tRNA. ATP + L-Leucine + tRNA(Leu) <=> AMP + Diphosphate + L-Leucyl-tRNA (R03657, EC 6.1.1.4). Catalysed by leucyl-tRNA synthetase: MIN45_P2099.
- L-Lysine => L-Lysyl-tRNA. ATP + L-Lysine + tRNA(Lys) <=> AMP + Diphosphate + L-Lysyl-tRNA (R03658, EC 6.1.1.6). Catalysed by lysyl-tRNA synthetase, class II: MIN45_P1593.
- L-Methionine => L-Methionyl-tRNA. ATP + L-Methionine + tRNA(Met) <=> AMP + Diphosphate + L-Methionyl-tRNA (R03659, EC 6.1.1.10). Catalysed by methionyl-tRNA synthetase: MIN45_P1677.
- L-Methionyl-tRNA + 10-Formyltetrahydrofolate <=> Tetrahydrofolate + N-Formylmethionyl-tRNA (R03940, EC 2.1.2.9). Catalysed by methionyl-tRNA formyltransferase: MIN45_P2132.
- L-Phenylalanine => L-Phenylalanyl-tRNA(Phe). ATP + L-Phenylalanine + tRNA(Phe) <=> AMP + Diphosphate + L-Phenylalanyl-tRNA(Phe) (R03660, EC 6.1.1.20). Catalysed by phenylalanyl-tRNA synthetase alpha chain: MIN45_P0280; phenylalanyl-tRNA synthetase beta chain: MIN45_P0279.
- L-Proline => L-Prolyl-tRNA(Pro). ATP + L-Proline + tRNA(Pro) <=> AMP + Diphosphate + L-Prolyl-tRNA(Pro) (R03661, EC 6.1.1.15). Catalysed by prolyl-tRNA synthetase: MIN45_P1798.
- L-Serine => L-Seryl-tRNA(Ser). ATP + L-Serine + tRNA(Ser) <=> AMP + Diphosphate + L-Seryl-tRNA(Ser) (R03662, EC 6.1.1.11). Catalysed by seryl-tRNA synthetase: MIN45_P1560.
- L-Threonine => L-Threonyl-tRNA(Thr). ATP + L-Threonine + tRNA(Thr) <=> AMP + Diphosphate + L-Threonyl-tRNA(Thr) (R03663, EC 6.1.1.3). Catalysed by threonyl-tRNA synthetase: MIN45_P0284.
- L-Tryptophan => L-Tryptophanyl-tRNA(Trp). ATP + L-Tryptophan + tRNA(Trp) <=> AMP + Diphosphate + L-Tryptophanyl-tRNA(Trp) (R03664, EC 6.1.1.2). Catalysed by tryptophanyl-tRNA synthetase: MIN45_P0198.
- L-Valine => L-Valyl-tRNA(Val). ATP + L-Valine + tRNA(Val) <=> AMP + Diphosphate + L-Valyl-tRNA(Val) (R03665, EC 6.1.1.9). Catalysed by valyl-tRNA synthetase: MIN45_P2234.
- L-Aspartate => L-Aspartyl-tRNA(Asp). tRNA(Asp) + L-Aspartate + ATP <=> L-Aspartyl-tRNA(Asp) + Diphosphate + AMP (R05577, EC 6.1.1.12). Catalysed by aspartyl-tRNA synthetase: MIN45_P1807.
- L-Glutamate => L-Glutamyl-tRNA(Glu). tRNA(Glu) + L-Glutamate + ATP <=> L-Glutamyl-tRNA(Glu) + Diphosphate + AMP (R05578, EC 6.1.1.17, 6.1.1.24). Catalysed by glutamyl-tRNA synthetase: MIN45_P0003; nondiscriminating glutamyl-tRNA synthetase: MIN45_P1290.
- L-Serine => L-Seryl-tRNA(Sec). ATP + L-Serine + tRNA(Sec) <=> AMP + Diphosphate + L-Seryl-tRNA(Sec) (R08218, EC 6.1.1.11). Catalysed by seryl-tRNA synthetase: MIN45_P1560.

## Other genes on the map
- MIN45_trn_08: tRNA-Asp [K14221]
- MIN45_trn_23: tRNA-Ile [K14227]
- MIN45_trn_22: tRNA-Phe [K14231]
- MIN45_trn_03: tRNA-Pro [K14232]

Name of this pathway: Aminoacyl-tRNA biosynthesis - Methylomarinovum tepidoasis
KEGG pathway meiy00970
Class: Genetic Information Processing > Translation
